Pathway: Histidine metabolism - Streptomyces deccanensis
KEGG pathway sdec00340
Organism: Streptomyces deccanensis (Prokaryotes > Bacteria > Actinomycetota > Streptomyces)
Projected from a reference pathway through KEGG orthologs, so not all of it need apply to this organism.
Class: Metabolism > Amino acid metabolism

[Histidine biosynthesis, PRPP => histidine (module M00026, complete in this genome)]
1) 5-Phospho-alpha-D-ribose 1-diphosphate <=> 1-(5-Phospho-D-ribosyl)-ATP. 1-(5-Phospho-D-ribosyl)-ATP + Diphosphate <=> ATP + 5-Phospho-alpha-D-ribose 1-diphosphate (R01071, EC 2.4.2.17). Catalysed by ATP phosphoribosyltransferase: hisG (L3078_08245).
2) 1-(5-Phospho-D-ribosyl)-ATP => Phosphoribosyl-AMP. 1-(5-Phospho-D-ribosyl)-ATP + H2O <=> Phosphoribosyl-AMP + Diphosphate (R04035, EC 3.6.1.31). Catalysed by phosphoribosyl-ATP pyrophosphohydrolase: L3078_08250.
3) Phosphoribosyl-AMP => 5-(5-Phospho-D-ribosylaminoformimino)-1-(5-phosphoribosyl)-imidazole-4-carboxamide. Phosphoribosyl-AMP + H2O <=> 5-(5-Phospho-D-ribosylaminoformimino)-1-(5-phosphoribosyl)-imidazole-4-carboxamide (R04037, EC 3.5.4.19). Catalysed by phosphoribosyl-AMP cyclohydrolase: hisI (L3078_12055).
4) 5-(5-Phospho-D-ribosylaminoformimino)-1-(5-phosphoribosyl)-imidazole-4-carboxamide <=> N-(5'-Phospho-D-1'-ribulosylformimino)-5-amino-1-(5''-phospho-D-ribosyl)-4-imidazolecarboxamide (R04640, EC 5.3.1.16). Catalysed by phosphoribosyl isomerase A: priA (L3078_12075).
5) N-(5'-Phospho-D-1'-ribulosylformimino)-5-amino-1-(5''-phospho-D-ribosyl)-4-imidazolecarboxamide => D-erythro-1-(Imidazol-4-yl)glycerol 3-phosphate. N-(5'-Phospho-D-1'-ribulosylformimino)-5-amino-1-(5''-phospho-D-ribosyl)-4-imidazolecarboxamide + L-Glutamine <=> D-erythro-1-(Imidazol-4-yl)glycerol 3-phosphate + 1-(5'-Phosphoribosyl)-5-amino-4-imidazolecarboxamide + L-Glutamate (R04558, EC 4.3.2.10). Catalysed by imidazole glycerol-phosphate synthase subunit HisF: hisF (L3078_12065); imidazole glycerol-phosphate synthase subunit HisH: hisH (L3078_12080).
6) D-erythro-1-(Imidazol-4-yl)glycerol 3-phosphate => 3-(Imidazol-4-yl)-2-oxopropyl phosphate. D-erythro-1-(Imidazol-4-yl)glycerol 3-phosphate <=> 3-(Imidazol-4-yl)-2-oxopropyl phosphate + H2O (R03457, EC 4.2.1.19). Catalysed by imidazoleglycerol-phosphate dehydratase: hisB (L3078_12090).
7) 3-(Imidazol-4-yl)-2-oxopropyl phosphate <=> L-Histidinol phosphate. L-Histidinol phosphate + 2-Oxoglutarate <=> 3-(Imidazol-4-yl)-2-oxopropyl phosphate + L-Glutamate (R03243, EC 2.6.1.9). Catalysed by histidinol-phosphate aminotransferase: cobC (L3078_10755), hisC (L3078_22685), L3078_12095.
8) L-Histidinol phosphate => L-Histidinol. L-Histidinol phosphate + H2O <=> L-Histidinol + Orthophosphate (R03013, EC 3.1.3.15). Catalysed by histidinol-phosphatase: hisN (L3078_30525).
9) L-Histidinol => L-Histidinal. L-Histidinol + NAD+ <=> L-Histidinal + NADH + H+ (R03012, EC 1.1.1.23). Catalysed by histidinol dehydrogenase: hisD (L3078_12100).
10) L-Histidinal => L-Histidine. L-Histidinal + H2O + NAD+ <=> L-Histidine + NADH + H+ (R01163, EC 1.1.1.23). Catalysed by histidinol dehydrogenase: hisD.

[Histidine degradation, histidine => N-formiminoglutamate => glutamate (module M00045, partly present)]
1) L-Histidine => Urocanate. L-Histidine <=> Urocanate + Ammonia (R01168, EC 4.3.1.3). Catalysed by histidine ammonia-lyase: L3078_18715, hutH (L3078_29335).
2) Urocanate => 4-Imidazolone-5-propanoate. 4-Imidazolone-5-propanoate <=> Urocanate + H2O (R02914, EC 4.2.1.49). Catalysed by urocanate hydratase: L3078_18665.
3) 4-Imidazolone-5-propanoate => N-Formimino-L-glutamate. 4-Imidazolone-5-propanoate + H2O <=> N-Formimino-L-glutamate (R02288, EC 3.5.2.7). Catalysed by imidazolonepropionase: hutI (L3078_18650).
4) N-Formimino-L-glutamate => N-Formyl-L-glutamate. Reaction R02286. No gene is listed for this step.
5) N-Formyl-L-glutamate => L-Glutamate. Reaction R00525. No gene is listed for this step.

[Ergothioneine biosynthesis, bacteria, histidine => ergothioneine (module M01062, partly present)]
1) L-Glutamate + L-Cysteine => gamma-L-Glutamyl-L-cysteine. ATP + L-Glutamate + L-Cysteine <=> ADP + Orthophosphate + gamma-L-Glutamyl-L-cysteine (R00894, EC 6.3.2.2). Catalysed by glutamate---cysteine ligase: egtA (L3078_39950).
2) New starting compound: L-Histidine => Hercynine. L-Histidine + 3 S-Adenosyl-L-methionine + H+ <=> Hercynine + 3 S-Adenosyl-L-homocysteine (R01169, EC 2.1.1.44). Catalysed by L-histidine Nalpha-methyltransferase: egtD (L3078_39935).
3) gamma-L-Glutamyl-L-cysteine + Hercynine => gamma-L-Glutamyl-S-(hercyn-2-yl)-L-cysteine S-oxide. Hercynine + gamma-L-Glutamyl-L-cysteine + Oxygen <=> gamma-L-Glutamyl-S-(hercyn-2-yl)-L-cysteine S-oxide + H2O (R11013, EC 1.14.99.50). Catalysed by gamma-glutamyl hercynylcysteine S-oxide synthase: egtB (L3078_39945).
4) gamma-L-Glutamyl-S-(hercyn-2-yl)-L-cysteine S-oxide => S-(Hercyn-2-yl)-L-cysteine S-oxide. gamma-L-Glutamyl-S-(hercyn-2-yl)-L-cysteine S-oxide + H2O <=> S-(Hercyn-2-yl)-L-cysteine S-oxide + L-Glutamate (R11021, EC 3.5.1.118). Catalysed by gamma-glutamyl hercynylcysteine S-oxide hydrolase: egtC (L3078_39940).
5) S-(Hercyn-2-yl)-L-cysteine S-oxide => Ergothioneine. Reaction R11023. No gene is listed for this step.

[Further reactions]
Imidazole-4-acetaldehyde => Imidazole-4-acetate. Imidazole-4-acetaldehyde + NAD+ + H2O <=> Imidazole-4-acetate + NADH + H+ (R04065, EC 1.2.1.3). Catalysed by aldehyde dehydrogenase (NAD+): L3078_09790, L3078_26545, L3078_29235, L3078_36010, L3078_36925, L3078_04075, L3078_13755.

[Modules complete in this genome]
Histidine biosynthesis, PRPP => histidine (M00026)
